6 > 2 > 3
Solanum tuberosum, MapMan bin assignment (Mercator4 v7, UniTato)

Identifier: 6.2.3
Parent bin: Nucleotide metabolism > pyrimidines
Child terms with annotated genes: 6 > 2 > 3 > 1 (3); 6 > 2 > 3 > 2 (1)

6 > 2 > 3 > 1 (3):
- Soltu.DM.01G029760
- Soltu.DM.03G015660
- Soltu.DM.08G023180

6 > 2 > 3 > 2 (1):
Soltu.DM.03G011610
